Cholesterol biosynthesis III (via desmosterol)

Organism: Daucus carota
Source: Plant Reactome R-DCA-1119439; GO: obsolete cholesterol biosynthetic process via desmosterol (GO:0033489)

Inferred computationally, by protein orthology, from the curated rice pathway; names of forms and residue numbers follow that pathway's proteins.

Parent pathway: Fatty acid and lipid metabolism

Steps, following the curated links (steps without a link are placed after those that make their inputs):

Reaction 1: 4,4-dimethyl-5alpha-cholesta-8,24-dien-3-beta-ol+NAD(P)H+O2->4alpha-hydroxymethyl-4beta-methyl-5alpha-cholesta-8,24-dien-3beta-ol+NAD(P)++H2O
Reaction: 4,4-dimethyl-5alpha-cholesta-8,24-dien-3-beta-ol + NAD(P)H + O2 -> 4alpha-hydroxymethyl-4beta-methyl-5alpha-cholesta-8,24-dien-3beta-ol + NAD(P)+ + H2O
Compartment: cytosol
Where:
  NAD(P)H = any of NADH, NADPH
  NAD(P)+ = any of NAD+, NADP+
Next: step 2

Reaction 2: 4alpha-hydroxymethyl-4beta-methyl-5alpha-cholesta-8,24-dien-3beta-ol+NAD(P)H+O2->4alpha-formyl-4beta-methyl-5alpha-cholesta-8,24-dien-3beta-ol+NAD(P)++H2O
Reaction: 4alpha-hydroxymethyl-4beta-methyl-5alpha-cholesta-8,24-dien-3beta-ol + O2 + NAD(P)H -> 4alpha-formyl-4beta-methyl-5alpha-cholesta-8,24-dien-3beta-ol + NAD(P)+ + 2 H2O
Compartment: cytosol
Next: step 3

Reaction 3: 4alpha-formyl-4beta-methyl-5alpha-cholesta-8,24-dien-3beta-ol+NAD(P)H+O2->4alpha-carboxy-4beta-methyl-5alpha-cholesta-8,24-dien-3beta-ol+NAD(P)++H2O
Reaction: 4alpha-formyl-4beta-methyl-5alpha-cholesta-8,24-dien-3beta-ol + NAD(P)H + O2 -> 4alpha-carboxy-4beta-methyl-5alpha-cholesta-8,24-dien-3beta-ol + NAD(P)+ + H2O
Compartment: cytosol
Catalysed by: Homologues of fatty acid hydroxylase (LOC_OS11G48020.1), C-4 methylsterol oxidase activity (EC 1.14.18.9)
Where:
  Homologues of fatty acid hydroxylase (LOC_OS11G48020.1) = any of LOC108206900, LOC108206447

Reaction 4: 4-alpha-methyl zymosterol+NAD(P)H+O2->4alpha-hydroxymethyl-5alpha-cholesta-8,24-dien-3beta-ol+NAD(P)++H2O
Reaction: 4-alpha-methyl zymosterol + NAD(P)H + O2 -> 4alpha-hydroxymethyl-5alpha-cholesta-8,24-dien-3beta-ol + NAD(P)+ + H2O
Compartment: cytosol
Next: step 5

Reaction 5: 4alpha-hydroxymethyl-5alpha-cholesta-8,24-dien-3beta-ol+NAD(P)H+O2->4alpha-formyl-5alpha-cholesta-8,24-dien-3beta-ol+NAD(P)++H2O
Reaction: 4alpha-hydroxymethyl-5alpha-cholesta-8,24-dien-3beta-ol + NAD(P)H + O2 -> 4alpha-formyl-5alpha-cholesta-8,24-dien-3beta-ol + NAD(P)+ + 2 H2O
Compartment: cytosol
Next: step 6

Reaction 6: 4alpha-formyl-5alpha-cholesta-8,24-dien-3beta-ol+NAD(P)H+O2->4alpha-carboxy-5alpha-cholesta-8,24-dien-3beta-ol+NAD(P)++H2O
Reaction: 4alpha-formyl-5alpha-cholesta-8,24-dien-3beta-ol + NAD(P)H + O2 -> 4alpha-carboxy-5alpha-cholesta-8,24-dien-3beta-ol + NAD(P)+ + H2O
Compartment: cytosol

Reaction 7: Farnesyl-diphosphate farnesyltransferase
Reaction: FAPP -> PPi + PSQPP
Compartment: cytosol
Catalysed by: Homologues of squalene synthetase (LOC_OS07G10130.1), obsolete farnesyl-diphosphate farnesyltransferase activity (EC 2.5.1.21)
Where:
  FAPP = 2-trans,6-trans-farnesyl diphosphate(3-)
  PSQPP = presqualene diphosphate
  Homologues of squalene synthetase (LOC_OS07G10130.1) = any of LOC108223403, LOC108192971
Next: step 8

Reaction 8: presqualene diphosphate+NAD(P)H->squalene+NAD(P)++diphosphate
Reaction: PSQPP + NAD(P)H -> SQNE + NAD(P)+ + PPi
Compartment: cytosol
Catalysed by: Homologues of squalene synthetase (LOC_OS07G10130.1), obsolete farnesyl-diphosphate farnesyltransferase activity (EC 2.5.1.21)
Where:
  SQNE = squalene

Reaction 9: zymosterol->5alpha-cholesta-7,24-dien-3beta-ol
Reaction: ZSOL -> 5alpha-cholesta-7,24-dien-3beta-ol
Compartment: cytosol
Catalysed by: LOC108220488, cholestenol delta-isomerase activity (EC 5.3.3.5)
Where:
  ZSOL = zymosterol

Genes (5): LOC108192971, LOC108206447, LOC108206900, LOC108220488, LOC108223403